Organism: Tsuneonella dongtanensis. Proteins placed by automatic annotation (unreviewed entries).

Sub-pathway: L-valine from pyruvate
Step 1 of 4: acetolactate synthase (EC 2.2.1.6). Genes: ilvB (A6F68_02098, A0A1B2AEL3), ilvH (A6F68_02097, A0A1B2AEM6)
  2 pyruvate + H(+) = (2S)-2-acetolactate + CO2 [RHEA:25249]
Step 2 of 4: ketol-acid reductoisomerase (NADP(+)) (EC 1.1.1.86); ketol-acid reductoisomerase [NAD(P)(+)] (EC 1.1.1.383). Genes: ilvC (A6F68_02096, A0A1B2AET3)
  (2R)-2,3-dihydroxy-3-methylbutanoate + NADP(+) = (2S)-2-acetolactate + NADPH + H(+) [RHEA:22068]
  (2R,3R)-2,3-dihydroxy-3-methylpentanoate + NADP(+) = (S)-2-ethyl-2-hydroxy-3-oxobutanoate + NADPH + H(+) [RHEA:13493]
Step 3 of 4: dihydroxy-acid dehydratase (EC 4.2.1.9). Genes: ilvD (A6F68_02292, A0A1B2AF60)
  (2R)-2,3-dihydroxy-3-methylbutanoate = 3-methyl-2-oxobutanoate + H2O [RHEA:24809]
  (2R,3R)-2,3-dihydroxy-3-methylpentanoate = (S)-3-methyl-2-oxopentanoate + H2O [RHEA:27694]
Step 4 of 4: branched-chain-amino-acid transaminase (EC 2.6.1.42). Genes: ilvE (A6F68_01742, A0A1B2ADN5)
  L-leucine + 2-oxoglutarate = 4-methyl-2-oxopentanoate + L-glutamate [RHEA:18321]
  L-valine + 2-oxoglutarate = 3-methyl-2-oxobutanoate + L-glutamate [RHEA:24813]
  L-isoleucine + 2-oxoglutarate = (S)-3-methyl-2-oxopentanoate + L-glutamate [RHEA:24801]

Pathway: L-valine biosynthesis (amino-acid biosynthesis) in Tsuneonella dongtanensis.
